Organism: Sutterella wadsworthensis 2_1_59BFAA. Proteins placed by automatic annotation (unreviewed entries).

Sub-pathway: L-cysteine from L-serine
Step 2 of 2: cysteine synthase (EC 2.5.1.47). Genes: HMPREF9465_01434 (K1JH57)
  O-acetyl-L-serine + hydrogen sulfide = L-cysteine + acetate [RHEA:14829]

Pathway: L-cysteine biosynthesis (amino-acid biosynthesis) in Sutterella wadsworthensis 2_1_59BFAA.
